Subunit: TRIM36
Organism: Homo sapiens

Predicted complexes listed under this subunit:
CDC14B, TRIM36 [hu.MAP3]